EMBL GEMs Cellulophaga lytica DSM 7489: Nucleotide Salvage Pathway
Organism: Cellulophaga lytica DSM 7489
85 reactions and 36 genes.
The model file names no subsystems; reactions are grouped by the subsystem or pathway that their identifiers have in BiGG, VMH, KEGG or MetaCyc, so a group may be only a fragment of its pathway.

reaction | equation | compartment | EC | gene rule | PMID
Adenylate kinase | AMP + ATP <=> 2 ADP | cytosol | 2.7.4.3 | CELLY_RS16910 | -
Adentylate kinase (GTP) | AMP + GTP <=> ADP + GDP | cytosol | 2.7.4.4 | gmk or CELLY_RS16910 | -
ADPribose diphosphatase | ADPribose + H2O => AMP + 2 H+ + Alpha-D-Ribose 5-phosphate | cytosol | 3.6.1.13 | CELLY_RS02865 or CELLY_RS08535 | -
Ap4A synthetase | 2 ATP + H+ => P1,P4-Bis(5'-adenosyl) tetraphosphate + Diphosphate | cytosol | 2.7.7 | lysS | -
Ap4A hydrolase | P1,P4-Bis(5'-adenosyl) tetraphosphate + H2O => 2 ADP + 2 H+ | cytosol | 3.6.1.41 | - | -
ATP amine hydrolysis (spontaneous) | ATP + H+ + H2O => ITP + Ammonium | cytosol | 3.5.4.18 | none (spontaneous) | -
Adentylate kinase (ITP) | AMP + ITP <=> ADP + IDP | cytosol | - | CELLY_RS16910 | -
Nucleoside-triphosphatase (ITP) | H2O + ITP => H+ + IDP + Phosphate | cytosol | 3.6.1.5 | rsgA | -
Nucleoside triphosphate pyrophosphorylase (itp) | H2O + ITP => H+ + IMP + Diphosphate | cytosol | 3.6.1.8 | mazG or CELLY_RS01620 | -
Cytosine deaminase | Cytosine + H+ + H2O => Ammonium + Uracil | cytosol | 3.5.4.1 | CELLY_RS08290 | -
Deoxyuridine phosphorylase | Deoxyuridine + Phosphate <=> 2-Deoxy-D-ribose 1-phosphate + Uracil | cytosol | 2.4.2.4 | CELLY_RS04065 | -
Purine-nucleoside phosphorylase (Deoxyadenosine) | Deoxyadenosine + Phosphate <=> 2-Deoxy-D-ribose 1-phosphate + Adenine | cytosol | 2.4.2.1 | CELLY_RS04065 | -
Purine-nucleoside phosphorylase (Deoxyguanosine) | Deoxyguanosine + Phosphate <=> 2-Deoxy-D-ribose 1-phosphate + Guanine | cytosol | 2.4.2.4 | CELLY_RS04065 | -
Purine-nucleoside phosphorylase (Deoxyinosine) | Deoxyinosine + Phosphate <=> 2-Deoxy-D-ribose 1-phosphate + Hypoxanthine | cytosol | 2.4.2.4 | CELLY_RS04065 | -
Hypoxanthine dehydrogenase | H2O + Hypoxanthine + NAD+ => H+ + NADH + Xanthine | cytosol | 1.17.1.4 | CELLY_RS14105 | -
Purine-nucleoside phosphorylase (Xanthosine) | Phosphate + Xanthosine <=> Alpha-D-Ribose 1-phosphate + Xanthine | cytosol | 2.4.2.1 | CELLY_RS04065 | -
Purine-nucleoside phosphorylase (Adenosine) | Adenosine + Phosphate <=> Adenine + Alpha-D-Ribose 1-phosphate | cytosol | 2.4.2.1 | CELLY_RS04065 | -
Adenine phosphoribosyltransferase | Adenine + 5-Phospho-alpha-D-ribose 1-diphosphate => AMP + Diphosphate | cytosol | 2.4.2.8 | CELLY_RS12025 | -
Purine-nucleoside phosphorylase (Guanosine) | Guanosine + Phosphate <=> Guanine + Alpha-D-Ribose 1-phosphate | cytosol | 2.4.2.15 | CELLY_RS04065 | -
Guanine deaminase | Guanine + H+ + H2O => Ammonium + Xanthine | cytosol | 3.5.4.3 | CELLY_RS14565 | -
Xanthine dehydrogenase | H2O + NAD+ + Xanthine => H+ + NADH + Urate | cytosol | 1.17.1.4 | CELLY_RS14105 | -
Guanine phosphoribosyltransferase | Guanine + 5-Phospho-alpha-D-ribose 1-diphosphate => GMP + Diphosphate | cytosol | 2.4.2.8 | CELLY_RS12025 | -
Guanylate kinase (GMP:ATP) | ATP + GMP <=> ADP + GDP | cytosol | 2.7.4.8 | gmk | -
Purine-nucleoside phosphorylase (Inosine) | Inosine + Phosphate <=> Hypoxanthine + Alpha-D-Ribose 1-phosphate | cytosol | 2.4.2.15 | CELLY_RS04065 | -
Uracil phosphoribosyltransferase | 5-Phospho-alpha-D-ribose 1-diphosphate + Uracil => Diphosphate + UMP | cytosol | 2.4.2.9 | pyrR or CELLY_RS02020 | -
5'-nucleotidase (UMP) | H2O + UMP => Phosphate + Uridine | cytosol | 3.1.3.5 | CELLY_RS10690 | -
Uridine kinase  ATPUridine | ATP + Uridine => ADP + H+ + UMP | cytosol | 2.7.1.48 | udk | -
UMP kinase | ATP + UMP <=> ADP + UDP | cytosol | 2.7.4.4 | cmk or panC or pyrH | -
Uridine kinase (GTP:Uridine) | GTP + Uridine => GDP + H+ + UMP | cytosol | 2.7.1.48 | udk | -
Cytidylate kinase (CMP) | ATP + CMP <=> ADP + CDP | cytosol | 2.7.4.25 | cmk or panC | -
Nucleoside-diphosphate kinase (ATP:CDP) | ATP + CDP <=> ADP + CTP | cytosol | 2.7.4.6 | CELLY_RS01305 | -
Nucleoside-triphosphatase (CTP) | CTP + H2O => CDP + H+ + Phosphate | cytosol | 3.6.1.5 | rsgA | -
Pyruvate kinase(4) | CDP + H+ + Phosphoenolpyruvate => CTP + Pyruvate | cytosol | 2.7.1.40 | pyk | -
Nucleoside triphosphate pyrophosphorylase (ctp) | CTP + H2O => CMP + H+ + Diphosphate | cytosol | 3.6.1.8 | mazG | -
Ribonucleoside triphosphate reductase  CTP | CTP + Reduced thioredoxin => DCTP + H2O + Oxidized thioredoxin | cytosol | 1.17.4.2 | CELLY_RS16755 | -
Nucleoside-diphosphate kinase (ATP:dCDP) | ATP + DCDP <=> ADP + DCTP | cytosol | 2.7.4.6 | CELLY_RS01305 | -
Nucleoside triphosphate pyrophosphorylase (dctp) | DCTP + H2O => DCMP + H+ + Diphosphate | cytosol | 3.6.1.65 | mazG | -
Cytidylate kinase (dCMP) | ATP + DCMP <=> ADP + DCDP | cytosol | 2.7.4.25 | cmk | -
Ribonucleoside-diphosphate reductase (CDP) | CDP + Reduced thioredoxin => DCDP + H2O + Oxidized thioredoxin | cytosol | 1.17.4.1 | trxA or (CELLY_RS08400 and CELLY_RS08405) or (CELLY_RS08400 and CELLY_RS08405 and CELLY_RS16755) | -
Deoxycytidine deaminase | Deoxycytidine + H+ + H2O => Deoxyuridine + Ammonium | cytosol | 3.5.4.5 | CELLY_RS10410 | -
Deoxyuridine kinase (ATP:Deoxyuridine) | ATP + Deoxyuridine => ADP + DUMP + H+ | cytosol | 2.7.1.21 | CELLY_RS05955 | -
5'-nucleotidase (dUMP) | DUMP + H2O => Deoxyuridine + Phosphate | cytosol | 3.1.3.89 | CELLY_RS10690 | -
Thymidylate synthase | DUMP + 5,10-Methylenetetrahydrofolate => 7,8-Dihydrofolate + DTMP | cytosol | 2.1.1.45 | CELLY_RS09805 | -
DTMP kinase | ATP + DTMP <=> ADP + DTDP | cytosol | 2.7.4.9 | - | -
Nucleoside-diphosphate kinase (ATP:dTDP) | ATP + DTDP <=> ADP + DTTP | cytosol | 2.7.4.6 | CELLY_RS01305 | -
Nucleoside triphosphate pyrophosphorylase (dttp) | DTTP + H2O => DTMP + H+ + Diphosphate | cytosol | 3.6.1.19 | mazG | -
5'-nucleotidase (dTMP) | DTMP + H2O => Phosphate + Thymidine | cytosol | 3.1.3.89 | CELLY_RS10690 | -
Thymidine kinase (ATP:thymidine) | ATP + Thymidine => ADP + DTMP + H+ | cytosol | 2.7.1.21 | CELLY_RS05955 | -
Uridylate kinase (dUMP) | ATP + DUMP <=> ADP + DUDP | cytosol | 2.7.4.9 | cmk | -
Nucleoside-diphosphate kinase (ATP:dUDP) | ATP + DUDP <=> ADP + DUTP | cytosol | 2.7.4.6 | CELLY_RS01305 | -
DUTP diphosphatase | DUTP + H2O => DUMP + H+ + Diphosphate | cytosol | 3.6.1.23 | dut | -
GTP amine hydrolysis (spontaneous) | GTP + H+ + H2O => Ammonium + XTP | cytosol | - | none (spontaneous) | -
Nucleoside triphosphate pyrophosphorylase (xtp) | H2O + XTP => H+ + Diphosphate + Xanthosine 5'-phosphate | cytosol | 3.6.1.66 | CELLY_RS01620 | -
Nucleoside-diphosphate kinase (ATP:GDP) | ATP + GDP <=> ADP + GTP | cytosol | 2.7.4.6 | CELLY_RS01305 | -
Nucleoside-diphosphate kinase (ATP:UDP) | ATP + UDP <=> ADP + UTP | cytosol | 2.7.4.6 | CELLY_RS01305 | -
Nucleoside triphosphate pyrophosphorylase (utp) | H2O + UTP => H+ + Diphosphate + UMP | cytosol | 3.6.1.8 | mazG | -
Ribonucleoside triphosphate reductase  UTP | Reduced thioredoxin + UTP => DUTP + H2O + Oxidized thioredoxin | cytosol | 1.17.4.2 | CELLY_RS16755 | -
Nicotinate-nucleotide adenylyltransferase | ATP + H+ + Nicotinate D-ribonucleotide <=> Deamino-NAD+ + Diphosphate | cytosol | 2.7.7.18 | nadD | -
5'-nucleotidase (CMP) | CMP + H2O => Cytidine + Phosphate | cytosol | 3.1.3.91 | surE | -
Cytidine deaminase | Cytidine + H+ + H2O => Ammonium + Uridine | cytosol | 3.5.4.5 | CELLY_RS10410 | -
ATP:cytidine 5'-phosphotransferase | ATP + Cytidine => ADP + CMP + H+ | cytosol | 2.7.1.48 | udk | -
Cytidine kinase (GTP) | Cytidine + GTP => CMP + GDP + H+ | cytosol | 2.7.1.48 | udk | -
5'-nucleotidase (AMP) | AMP + H2O => Adenosine + Phosphate | cytosol | 3.1.3.5 | surE | -
Adenosine deaminase | Adenosine + H+ + H2O => Inosine + Ammonium | cytosol | 3.5.4.4 | - | -
Adenosine kinase | Adenosine + ATP => ADP + AMP + H+ | cytosol | 2.7.1.74 | CELLY_RS06280 or CELLY_RS09850 or CELLY_RS16910 | -
Nucleoside-triphosphatase (GTP) | GTP + H2O => GDP + H+ + Phosphate | cytosol | 3.6.5.6 | rsgA | -
Nucleoside triphosphate pyrophosphorylase (gtp) | GTP + H2O => GMP + H+ + Diphosphate | cytosol | 3.6.1.8 | mazG or CELLY_RS02865 | -
Nucleoside triphosphate pyrophosphorylase (atp) | ATP + H2O => AMP + H+ + Diphosphate | cytosol | 3.6.1.8 | mazG | -
Pyruvate kinase(2) | H+ + Phosphoenolpyruvate + UDP => Pyruvate + UTP | cytosol | 2.7.1.40 | pyk | -
Pyruvate kinase(3) | GDP + H+ + Phosphoenolpyruvate => GTP + Pyruvate | cytosol | 2.7.1.40 | pyk | -
Ribonucleoside-diphosphate reductase (ADP) | ADP + Reduced thioredoxin => DADP + H2O + Oxidized thioredoxin | cytosol | 1.17.4.1 | trxA or (CELLY_RS08400 and CELLY_RS08405) or (CELLY_RS08400 and CELLY_RS08405 and CELLY_RS16755) | -
Deoxyadenylate kinase | ATP + DAMP <=> ADP + DADP | cytosol | 2.7.4.3 | CELLY_RS00410 or CELLY_RS16910 | -
Nucleoside-diphosphate kinase (ATP:dADP) | ATP + DADP <=> ADP + DATP | cytosol | 2.7.4.6 | CELLY_RS01305 | -
DATP amine hydrolysis (spontaneous) | DATP + H+ + H2O => DITP + Ammonium | cytosol | - | none (spontaneous) | -
Nucleoside triphosphate pyrophosphorylase (ditp) | DITP + H2O => DIMP + H+ + Diphosphate | cytosol | 3.6.1.66 | mazG or CELLY_RS01620 | -
5'-nucleotidase (dIMP) | DIMP + H2O => Deoxyinosine + Phosphate | cytosol | - | - | -
Nucleoside triphosphate pyrophosphorylase (datp) | DATP + H2O => DAMP + H+ + Diphosphate | cytosol | 3.6.1.19 | mazG | -
Ribonucleoside-diphosphate reductase (GDP) | GDP + Reduced thioredoxin => DGDP + H2O + Oxidized thioredoxin | cytosol | 1.17.4.1 | trxA or (CELLY_RS08400 and CELLY_RS08405) or (CELLY_RS08400 and CELLY_RS08405 and CELLY_RS16755) | -
Deoxyguanylate kinase (dGMP:ATP) | ATP + DGMP <=> ADP + DGDP | cytosol | 2.7.4.8 | gmk | -
Nucleoside-diphosphate kinase (ATP:dGDP) | ATP + DGDP <=> ADP + DGTP | cytosol | 2.7.4.6 | CELLY_RS01305 | -
Nucleoside triphosphate pyrophosphorylase (dgtp) | DGTP + H2O => DGMP + H+ + Diphosphate | cytosol | 3.6.1.19 | mazG or CELLY_RS02865 | -
Nucleoside triphosphate tripolyhydrolase | DGTP + H2O => Deoxyguanosine + Inorganic triphosphate | cytosol | 3.1.5.1 | dgt | -
Ribonucleoside-diphosphate reductase (UDP) | Reduced thioredoxin + UDP => DUDP + H2O + Oxidized thioredoxin | cytosol | 1.17.4.1 | trxA or (CELLY_RS08400 and CELLY_RS08405) or (CELLY_RS08400 and CELLY_RS08405 and CELLY_RS16755) | -
Ribonucleoside triphosphate reductase  ATP | ATP + Reduced thioredoxin => DATP + H2O + Oxidized thioredoxin | cytosol | 1.17.4.2 | CELLY_RS16755 | -
Ribonucleoside triphosphate reductase  GTP | GTP + Reduced thioredoxin => DGTP + H2O + Oxidized thioredoxin | cytosol | 1.17.4.2 | CELLY_RS16755 | -

Genes: CELLY_RS16910, gmk, CELLY_RS06280, CELLY_RS09850, CELLY_RS02865, CELLY_RS08535, CELLY_RS12025, lysS, CELLY_RS08290, CELLY_RS10410, udk, cmk, panC, CELLY_RS00410, CELLY_RS05955, CELLY_RS04065, dut, CELLY_RS14565, CELLY_RS14105, CELLY_RS01305, nadD, CELLY_RS10690, surE, rsgA, mazG, CELLY_RS01620, dgt, pyk, trxA, CELLY_RS08400, CELLY_RS08405, CELLY_RS16755, CELLY_RS09805, pyrH, pyrR, CELLY_RS02020